One subsystem of EMBL GEMs Bacillus abyssalis DSM 25875, a genome-scale metabolic model of Bacillus abyssalis DSM 25875: 8 reactions and 3 genes.
The model file names no subsystems; reactions are grouped by the subsystem or pathway that their identifiers have in BiGG, VMH, KEGG or MetaCyc, so a group may be only a fragment of its pathway.

- O2 + Ethanesulfonate + Flavin mononucleotide reduced → Acetaldehyde + FMN + H+ + H2O + Sulfite in the cytosol. FMN dependent monooxygenase  ethanesulfonate, encoded by WP_078412486.1.
- 4 H+ + 3 NADPH + Sulfite → 3 H2O + Hydrogen sulfide + 3 NADP+ in the cytosol. Sulfite reductase  NADPH2 (EC 1.8.1.2), encoded by WP_078411835.1 or WP_078411837.1.
- Methanesulfonate + O2 + Flavin mononucleotide reduced → Formaldehyde + FMN + H+ + H2O + Sulfite in the cytosol. FmnRD dependent monooxygenase  methanesulfonate, encoded by WP_078412486.1.
- O2 + Butanesulfonate + Flavin mononucleotide reduced → Butanal + FMN + H+ + H2O + Sulfite in the cytosol. FMN dependent monooxygenase  butanesulfonate, encoded by WP_078412486.1.
- O2 + Flavin mononucleotide reduced + Hexanesulfonate → FMN + H+ + H2O + Sulfite + Hexanal in the cytosol. FMN dependent monooxygenase  hexanesulfonate, encoded by WP_078412486.1.
- O2 + Taurine + Flavin mononucleotide reduced → FMN + H+ + H2O + Sulfite + Aminoacetaldehyde in the cytosol. FMN dependent monooxygenase  taurine, encoded by WP_078412486.1.
- O2 + Flavin mononucleotide reduced + Sulfoacetate → FMN + Glyoxylate + H+ + H2O + Sulfite in the cytosol. FMN dependent monooxygenase  sulfoacetate, encoded by WP_078412486.1.
- O2 + Flavin mononucleotide reduced + Isethionate → FMN + Glycolaldehyde + H+ + H2O + Sulfite in the cytosol. FMN dependent monooxygenase  isethionate, encoded by WP_078412486.1.

Genes: WP_078412486.1, WP_078411835.1, WP_078411837.1

Subsystem: Phosphate and sulfur